L-tryptophan degradation via kynurenine pathway in Sphingosinicella soli

Class: Amino-acid degradation. Proteins placed by automatic annotation (unreviewed entries).

Sub-pathway: L-kynurenine from L-tryptophan
Step 1 of 2: tryptophan 2,3-dioxygenase (EC 1.13.11.11). Genes: kynA (GGQ98_000018, A0A7W7AXY6)
  L-tryptophan + O2 = N-formyl-L-kynurenine [RHEA:24536]
